AGORA2 Clostridium innocuum I46: Ubiquinone and other terpenoid-quinone biosynthesis
Organism: Clostridium innocuum I46
15 reactions and 1 gene.

1. Chorismate pyruvate lyase, EC 4.1.3.40
   chorismate => 4-hydroxybenzoate + Pyruvate  (cytosol)

2. Hydroxybenzoate octaprenyltransferase, EC 2.5.1.39
   4-hydroxybenzoate + all-trans-Octaprenyl diphosphate => 3-Octaprenyl-4-hydroxybenzoate + Diphosphate  (cytosol)

3. Octaprenyl-hydroxybenzoate decarboxylase, EC 4.1.1.-
   3-Octaprenyl-4-hydroxybenzoate + H+ => 2-Octaprenylphenol + CO2  (cytosol)

4. 2-Octaprenylphenol hydroxylase (anaerobic)
   2-Octaprenylphenol + 2 ATP + 3 H2O + NAD+ => 2-Octaprenyl-6-hydroxyphenol + 2 ADP + 3 H+ + NADH + 2 phosphate  (cytosol)

5. 2-octaprenyl-6-hydroxyphenol methylase, EC 2.1.1.222, 2.1.1.64
   2-Octaprenyl-6-hydroxyphenol + S-Adenosyl-L-methionine => 2-Octaprenyl-6-methoxyphenol + S-Adenosyl-L-homocysteine + H+  (cytosol)

6. 2-octaprenyl-6-methoxyphenol hydroxylase (anaerobic), EC 1.14.13.-
   2-Octaprenyl-6-methoxyphenol + 2 ATP + 3 H2O + NAD+ => 2-Octaprenyl-6-methoxy-1,4-benzoquinol + 2 ADP + 3 H+ + NADH + 2 phosphate  (cytosol)

7. 2-Octaprenyl-6-methoxy-benzoquinol methylase, EC 2.1.1.201
   2-Octaprenyl-6-methoxy-1,4-benzoquinol + S-Adenosyl-L-methionine => 2-Octaprenyl-3-methyl-6-methoxy- 1,4-benzoquinol + S-Adenosyl-L-homocysteine + H+  (cytosol)

8. 2-Octaprenyl-3-methyl-6-methoxy-1,4-benzoquinol hydroxylase (anaerobic), EC 1.14.13.-
   2-Octaprenyl-3-methyl-6-methoxy- 1,4-benzoquinol + 2 ATP + 3 H2O + NAD+ => 2-Octaprenyl-3-methyl-5-hydroxy-6-methoxy-1,4-benzoquinol + 2 ADP + 3 H+ + NADH + 2 phosphate  (cytosol)

9. 3-Dimethylubiquinonol 3-methyltransferase, EC 2.1.1.64
   2-Octaprenyl-3-methyl-5-hydroxy-6-methoxy-1,4-benzoquinol + S-Adenosyl-L-methionine => S-Adenosyl-L-homocysteine + H+ + Ubiquinol-8  (cytosol)

10. S-adenosylmethione:2-demthylmenaquinone methyltransferase (menaquinone 7), reversed, EC 2.1.1.163
   S-Adenosyl-L-homocysteine + H+ + Menaquinone 7 => 2-Demethylmenaquinone 7 + S-Adenosyl-L-methionine  (cytosol)

11. 1,4-dihydroxy-2-naphthoate polyprenyltransferase, EC 2.5.1.74
   2-Demethylmenaquinone 7 + CO2 + NADH + Diphosphate => 1,4-Dihydroxy-2-naphthoate + all-trans-Heptaprenyl diphosphate + NAD+  (cytosol)

12. 1,4-dihydroxy-2-naphthoate octaprenyltransferase, EC 2.5.1.74
   1,4-Dihydroxy-2-naphthoate + H+ + all-trans-Octaprenyl diphosphate => 2-Demethylmenaquinol 8 + CO2 + Diphosphate  (cytosol)

13. S-adenosylmethione:2-demthylmenaquinole methyltransferase (menaquinone 8), EC 2.1.1.163
   2-Demethylmenaquinol 8 + S-Adenosyl-L-methionine => S-Adenosyl-L-homocysteine + H+ + Menaquinol 8  (cytosol)

14. 2-heptaprenyl-1,4-naphthoquinone methyltransferase (EC 2.1.1.163), EC 2.1.1.-
   S-Adenosyl-L-methionine + Demethylphylloquinone <=> S-Adenosyl-L-homocysteine + H+ + phylloquinone  (cytosol)
   Genes: Clostridium_innocuum_I46__.RAST.CDS.4186

15. S-adenosylmethione:2-demthylmenaquinone methyltransferase (menaquinone 8)
   2-Demethylmenaquinone 8 + S-Adenosyl-L-methionine => S-Adenosyl-L-homocysteine + H+ + Menaquinone 8  (cytosol)
   Genes: Clostridium_innocuum_I46__.RAST.CDS.4186